Helicobacter pylori F210

Carbohydrate-active enzymes of this genome, by CAZy family (locus or protein name [GenBank protein]).
Taxonomy ID: 210
Lineage: cellular organisms; Bacteria; Pseudomonadati; Campylobacterota; Epsilonproteobacteria; Campylobacterales; Helicobacteraceae; Helicobacter
Glycoside Hydrolases (GH) in 4 proteins; GlycosylTransferases (GT) in 31 proteins; Carbohydrate Esterases (CE) in 1 proteins; Carbohydrate-Binding Modules (CBM) in 1 proteins

GH23
  HPF210_0765 [BAW44084.1]
GH23+CBM50
  HPF210_1545 [BAW44866.1]
GH24
  HPF210_0384 [BAW43700.1]
GH33
  HPF210_0828 [BAW44147.1]
GT2
  HPF210_0140 (fragment) [BAW43455.1]
  HPF210_0139 (fragment) [BAW43454.1]
GT4
  HPF210_1028 (CapJ) [BAW44348.1]
GT8
  HPF210_1099 [BAW44419.1]
  HPF210_1364 [BAW44684.1]
  HPF210_0234 [BAW43549.1]
  HPF210_1098 [BAW44418.1]
  HPF210_0186 [BAW43501.1]
GT9
  HPF210_0501 [BAW43818.1]
  HPF210_1271 [BAW44591.1]
  HPF210_1182 [BAW44501.1]
  HPF210_0326 (WaaC) [BAW43642.1]
GT10
  HPF210_1070 [BAW44390.1]
  HPF210_0758 (fragment) [BAW44077.1]
  HPF210_1069 (fragment) [BAW44389.1]
  HPF210_0759 (fragment) [BAW44078.1]
GT11
  HPF210_0148 (fragment) [BAW43463.1]
  HPF210_0149 (fragment) [BAW43464.1]
GT19
  HPF210_0520 [BAW43838.1]
GT25
  HPF210_0557 [BAW43875.1]
  HPF210_0578 (fragment) [BAW43896.1]
  HPF210_0791 [BAW44110.1]
  HPF210_0790 (fragment) [BAW44109.1]
GT28
  HPF210_1147 (MurG) [BAW44467.1]
GT30
  HPF210_0987 [BAW44307.1]
GT51
  HPF210_0811 [BAW44130.1]
GT82
  HPF210_0244 [BAW43559.1]
GT119
  HPF210_0649 (MreB) [BAW43968.1]
  HPF210_1534 [BAW44855.1]
GT121
  HPF210_0452 [BAW43768.1]
GTnc
  HPF210_0372 [BAW43688.1]
CE11
  HPF210_0439 (LpxC) [BAW43755.1]